A KEGG organism pathway
Organism: Bradyrhizobium dasycarpae (Prokaryotes > Bacteria > Alphaproteobacteria > Bradyrhizobium)
The steps and any description are KEGG's general ones. This genome's genes are matched to them by orthology.
Only part of this genome's gene assignments is listed here.

[Reactions]
* 3-Phospho-D-glycerate => 3-Phospho-D-glyceroyl phosphate. ATP + 3-Phospho-D-glycerate <=> ADP + 3-Phospho-D-glyceroyl phosphate (R01512, EC 2.7.2.3). Catalysed by phosphoglycerate kinase: pgk (ACETMP_28405).
* 3-Phospho-D-glyceroyl phosphate => D-Glyceraldehyde 3-phosphate. D-Glyceraldehyde 3-phosphate + Orthophosphate + NAD+ <=> 3-Phospho-D-glyceroyl phosphate + NADH + H+ (R01061, EC 1.2.1.12). Catalysed by glyceraldehyde 3-phosphate dehydrogenase (phosphorylating): gap (ACETMP_28410).
* D-Glyceraldehyde 3-phosphate <=> Glycerone phosphate (R01015, EC 5.3.1.1). Catalysed by triosephosphate isomerase (TIM): tpiA (ACETMP_07710).
* D-Ribose 5-phosphate <=> D-Ribulose 5-phosphate (R01056, EC 5.3.1.6). Catalysed by ribose 5-phosphate isomerase A: rpiA (ACETMP_11170).

Name of this pathway: Carbon fixation in photosynthetic organisms - Bradyrhizobium dasycarpae
KEGG pathway bdy00710
Class: Metabolism > Energy metabolism
